Organism: Arachidicoccus soli. Proteins placed by automatic annotation (unreviewed entries).

Sub-pathway: dUMP from dCTP (dUTP route)
Step 2 of 2: dUTP diphosphatase (EC 3.6.1.23). Genes: dut (D6B99_04520, A0A386HN83)
  dUTP + H2O = dUMP + diphosphate + H(+) [RHEA:10248]

Pathway: dUMP biosynthesis (pyrimidine metabolism) in Arachidicoccus soli.
